MapMan bin: RNA processing > RNA surveillance > mRNA deadenylation-dependent decay > mRNA deadenylation > CCR4-NOT complex
Species: Anthoceros agrestis
Database: MapMan bin assignment (PLAZA 5.0)
Identifier: 16.4.2.1.2
Parent bin: RNA processing > RNA surveillance > mRNA deadenylation-dependent decay > mRNA deadenylation
Child terms with annotated genes: RNA processing > RNA surveillance > mRNA deadenylation-dependent decay > mRNA deadenylation > CCR4-NOT complex > deadenylase component CCR4 (1); RNA processing > RNA surveillance > mRNA deadenylation-dependent decay > mRNA deadenylation > CCR4-NOT complex > scaffold component NOT1 (1); RNA processing > RNA surveillance > mRNA deadenylation-dependent decay > mRNA deadenylation > CCR4-NOT complex > component NOT2 (1); RNA processing > RNA surveillance > mRNA deadenylation-dependent decay > mRNA deadenylation > CCR4-NOT complex > component NOT3/5 (1)

RNA processing > RNA surveillance > mRNA deadenylation-dependent decay > mRNA deadenylation > CCR4-NOT complex > deadenylase component CCR4 (1):
AagrBONN_evm.TU.Sc2ySwM_228.1147

RNA processing > RNA surveillance > mRNA deadenylation-dependent decay > mRNA deadenylation > CCR4-NOT complex > scaffold component NOT1 (1):
- AagrBONN_evm.TU.Sc2ySwM_362.1757

RNA processing > RNA surveillance > mRNA deadenylation-dependent decay > mRNA deadenylation > CCR4-NOT complex > component NOT2 (1):
- AagrBONN_evm.TU.Sc2ySwM_344.3656

RNA processing > RNA surveillance > mRNA deadenylation-dependent decay > mRNA deadenylation > CCR4-NOT complex > component NOT3/5 (1):
AagrBONN_evm.TU.Sc2ySwM_362.2336
